Pathway: Glycerophospholipid metabolism - Dyella caseinilytica
KEGG pathway dcs00564
Organism: Dyella caseinilytica (Prokaryotes > Bacteria > other Gammaproteobacteria > Dyella)
Projected from a reference pathway through KEGG orthologs, so not all of it need apply to this organism.
Class: Metabolism > Lipid metabolism

Phosphatidylcholine (PC) biosynthesis, PE => PC (module M00091, complete in this genome):
1. Phosphatidylethanolamine => Phosphatidyl-N-methylethanolamine. S-Adenosyl-L-methionine + Phosphatidylethanolamine <=> S-Adenosyl-L-homocysteine + Phosphatidyl-N-methylethanolamine (R02056, EC 2.1.1.17). Catalysed by phosphatidylethanolamine/phosphatidyl-N-methylethanolamine N-methyltransferase: ISN74_16725.
2. Phosphatidyl-N-methylethanolamine => Phosphatidyl-N-dimethylethanolamine. S-Adenosyl-L-methionine + Phosphatidyl-N-methylethanolamine <=> S-Adenosyl-L-homocysteine + Phosphatidyl-N-dimethylethanolamine (R03424, EC 2.1.1.71). Catalysed by phosphatidylethanolamine/phosphatidyl-N-methylethanolamine N-methyltransferase: ISN74_16725.
3. Phosphatidyl-N-dimethylethanolamine => Phosphatidylcholine. S-Adenosyl-L-methionine + Phosphatidyl-N-dimethylethanolamine <=> S-Adenosyl-L-homocysteine + Phosphatidylcholine (R01320, EC 2.1.1.71). Catalysed by phosphatidylethanolamine/phosphatidyl-N-methylethanolamine N-methyltransferase: ISN74_16725.

Phosphatidylethanolamine (PE) biosynthesis, PA => PS => PE (module M00093, complete in this genome):
1. Phosphatidate => CDP-diacylglycerol. CTP + Phosphatidate <=> Diphosphate + CDP-diacylglycerol (R01799, EC 2.7.7.41). Catalysed by phosphatidate cytidylyltransferase: ISN74_14125.
2. CDP-diacylglycerol => Phosphatidylserine. CDP-diacylglycerol + L-Serine <=> CMP + Phosphatidylserine (R01800, EC 2.7.8.8). Catalysed by CDP-diacylglycerol---serine O-phosphatidyltransferase: pssA (ISN74_00820); CDP-diacylglycerol---serine O-phosphatidyltransferase: pssA (ISN74_15065).
3. Phosphatidylserine => Phosphatidylethanolamine. Phosphatidylserine <=> Phosphatidylethanolamine + CO2 (R02055, EC 4.1.1.65). Catalysed by phosphatidylserine decarboxylase: psd (ISN74_11790).

Further reactions:
- 1,2-Diacyl-sn-glycerol => Phosphatidate. ATP + 1,2-Diacyl-sn-glycerol <=> ADP + Phosphatidate (R02240, EC 2.7.1.107). Catalysed by diacylglycerol kinase (ATP): ISN74_04000.
- Phosphatidylcholine => Choline phosphate + 1,2-Diacyl-sn-glycerol. Phosphatidylcholine + H2O <=> 1,2-Diacyl-sn-glycerol + Choline phosphate (R01312, EC 3.1.4.3). Catalysed by phospholipase C: ISN74_02865, ISN74_04415, ISN74_05565, ISN74_15800, ISN74_16990.
- Phosphatidylcholine => 1-Acyl-sn-glycero-3-phosphocholine. Phosphatidylcholine + H2O <=> 1-Acyl-sn-glycero-3-phosphocholine + Fatty acid (R01315, EC 3.1.1.4). Catalysed by phospholipase A1/A2: ISN74_13365.
- Phosphatidylcholine => 2-Acyl-sn-glycero-3-phosphocholine. Phosphatidylcholine + H2O <=> 2-Acyl-sn-glycero-3-phosphocholine + Fatty acid (R01316, EC 3.1.1.32). Catalysed by phospholipase A1/A2: ISN74_13365.
- sn-Glycero-3-phosphocholine => sn-Glycerol 3-phosphate + Choline. sn-Glycero-3-phosphocholine + H2O <=> Choline + sn-Glycerol 3-phosphate (R01030, EC 3.1.4.46). Catalysed by glycerophosphoryl diester phosphodiesterase: ISN74_12305.
- sn-Glycerol 3-phosphate <=> Glycerone phosphate. sn-Glycerol 3-phosphate + NAD+ <=> Glycerone phosphate + NADH + H+ (R00842, EC 1.1.1.94). Catalysed by glycerol-3-phosphate dehydrogenase (NAD(P)+): ISN74_01035.
- sn-Glycerol 3-phosphate <=> Glycerone phosphate. sn-Glycerol 3-phosphate + NADP+ <=> Glycerone phosphate + NADPH + H+ (R00844, EC 1.1.1.94). Catalysed by glycerol-3-phosphate dehydrogenase (NAD(P)+): ISN74_01035.
- sn-Glycerol 3-phosphate <=> Glycerone phosphate. sn-Glycerol 3-phosphate + FAD <=> Glycerone phosphate + FADH2 (R00848, EC 1.1.5.3). Catalysed by glycerol-3-phosphate dehydrogenase: glpD (ISN74_02530).
- sn-Glycerol 3-phosphate => 1-Acyl-sn-glycerol 3-phosphate. sn-Glycerol 3-phosphate + Acyl-CoA <=> 1-Acyl-sn-glycerol 3-phosphate + CoA (R00851, EC 2.3.1.15). Catalysed by glycerol-3-phosphate O-acyltransferase: plsB (ISN74_00945).
- Phosphatidylserine => 2-Acyl-sn-glycero-3-phosphoserine. Phosphatidylserine + H2O <=> 2-Acyl-sn-glycero-3-phosphoserine + Fatty acid (R04034, EC 3.1.1.32). Catalysed by phospholipase A1/A2: ISN74_13365.
- Phosphatidylethanolamine => Ethanolamine phosphate + 1,2-Diacyl-sn-glycerol. Phosphatidylethanolamine + H2O <=> 1,2-Diacyl-sn-glycerol + Ethanolamine phosphate (R02052, EC 3.1.4.3). Catalysed by phospholipase C: ISN74_02865, ISN74_04415, ISN74_05565, ISN74_15800, ISN74_16990.
- Phosphatidylethanolamine => 1-Acyl-sn-glycero-3-phosphoethanolamine. Phosphatidylethanolamine + H2O <=> 1-Acyl-sn-glycero-3-phosphoethanolamine + Fatty acid (R02053, EC 3.1.1.4). Catalysed by phospholipase A1/A2: ISN74_13365.
- sn-Glycero-3-phosphoethanolamine => Ethanolamine + sn-Glycerol 3-phosphate. sn-Glycero-3-phosphoethanolamine + H2O <=> Ethanolamine + sn-Glycerol 3-phosphate (R01470, EC 3.1.4.46). Catalysed by glycerophosphoryl diester phosphodiesterase: ISN74_12305.
- Phosphatidylethanolamine => 2-Acyl-sn-glycero-3-phosphoethanolamine. Phosphatidylethanolamine + H2O <=> 2-Acyl-sn-glycero-3-phosphoethanolamine + Fatty acid (R02054, EC 3.1.1.32). Catalysed by phospholipase A1/A2: ISN74_13365.
- CDP-diacylglycerol => Phosphatidylglycerophosphate. CDP-diacylglycerol + sn-Glycerol 3-phosphate <=> CMP + Phosphatidylglycerophosphate (R01801, EC 2.7.8.5). Catalysed by CDP-diacylglycerol---glycerol-3-phosphate 3-phosphatidyltransferase: pgsA (ISN74_10675).
- Phosphatidylglycerophosphate => Phosphatidylglycerol. Phosphatidylglycerophosphate + H2O <=> Phosphatidylglycerol + Orthophosphate (R02029, EC 3.1.3.27). Catalysed by phosphatidylglycerophosphatase A: ISN74_15205.
- Phosphatidylglycerol => 1,2-Diacyl-sn-glycerol + 1,2-Diacyl-sn-glycerol. Phosphatidylglycerol + H2O <=> 1,2-Diacyl-sn-glycerol + sn-Glycerol 3-phosphate (R02027, EC 3.1.4.3). Catalysed by phospholipase C: ISN74_02865, ISN74_04415, ISN74_05565, ISN74_15800, ISN74_16990.
- CDP-diacylglycerol + Phosphatidylglycerol => Cardiolipin. Phosphatidylglycerol + CDP-diacylglycerol <=> Cardiolipin + CMP (R02030, EC 2.7.8.41). Catalysed by cardiolipin synthase (CMP-forming): ISN74_14875.
- Phosphatidylglycerol => Cardiolipin. 2 Phosphatidylglycerol <=> Cardiolipin + Glycerol (R07390, EC 2.7.8.-). Catalysed by cardiolipin synthase A/B: ISN74_07545, cls (ISN74_16335).
- Phosphatidylglycerol => Cardiolipin. Phosphatidylglycerol + Phosphatidylethanolamine <=> Cardiolipin + Ethanolamine (R11062, EC 2.7.8.-). Catalysed by cardiolipin synthase C: ISN74_00440.

Modules complete in this genome:
- Phosphatidylcholine (PC) biosynthesis, PE => PC (M00091)
- Phosphatidylethanolamine (PE) biosynthesis, PA => PS => PE (M00093)
